Suberin biosynthesis

Organism: Citrus sinensis
Source: Plant Reactome R-CSI-1119418; GO: suberin biosynthetic process (GO:0010345)

Inferred computationally, by protein orthology, from the curated rice pathway; names of forms and residue numbers follow that pathway's proteins.

Parent pathway: Secondary metabolism

Steps, following the curated links (steps without a link are placed after those that make their inputs):

Reaction 1: Phenylalanine ammonia-lyase
Equation: L-Phe -> NH3 + trans-cinnamate
Location: cytosol
Catalyst: Homologues of phenylalanine ammonia-lyase (LOC_OS04G43760.1), phenylalanine ammonia-lyase activity (EC 4.3.1.24)
Where:
  L-Phe = L-phenylalanine zwitterion
  trans-cinnamate = trans-cinnamic acid
  Homologues of phenylalanine ammonia-lyase (LOC_OS04G43760.1) = any of orange1.1g037382m, orange1.1g005031m, orange1.1g004955m
Follows, from another pathway: aromatic amino acid transferase (in Phenylalanine biosynthesis I)
Followed by: step 2

Reaction 2: Trans-cinnamate 4-monooxygenase
Equation: trans-cinnamate + O2 + NADPH + H+ -> H2O + NADP+ + 4-coumarate
Location: cytosol
Catalyst: Homologues of cytochrome P450 (LOC_OS05G25640.1), trans-cinnamate 4-monooxygenase activity (EC 1.14.14.91)
Where:
  4-coumarate = trans-4-coumaric acid
  Homologues of cytochrome P450 (LOC_OS05G25640.1) = any of orange1.1g022341m, orange1.1g021610m, orange1.1g012770m

Reaction 3: ferulate+coenzyme A+ATP->feruloyl-CoA+AMP+diphosphate
Equation: ATP + CoA-SH + ferulate -> AMP + PPi + feruloyl-CoA
Location: cytosol
Catalyst: Homologues of 4 coumarate-CoA ligase like 2 (LOC_OS02G46970.1), CoA-ligase activity
Where:
  CoA-SH = coenzyme A(4-)
  ferulate = trans-ferulic acid
  feruloyl-CoA = trans-feruloyl-CoA
  Homologues of 4 coumarate-CoA ligase like 2 (LOC_OS02G46970.1) = any of orange1.1g010425m, orange1.1g014952m, orange1.1g042783m, orange1.1g009077m

Reaction 4: caffeate+coenzyme A+ATP->caffeoyl-CoA+AMP+diphosphate
Equation: ATP + CoA-SH + caffeate -> AMP + PPi + caffeoyl-CoA
Location: cytosol
Catalyst: Homologues of 4 coumarate-CoA ligase like 2 (LOC_OS02G46970.1), CoA-ligase activity
Where:
  caffeate = cis-caffeic acid

Participating genes (10): orange1.1g004955m, orange1.1g005031m, orange1.1g009077m, orange1.1g010425m, orange1.1g012770m, orange1.1g014952m, orange1.1g021610m, orange1.1g022341m, orange1.1g037382m, orange1.1g042783m